Pathway: Virion - Lassa virus and SFTS virus - Polypterus senegalus (gray bichir)
KEGG pathway psex03273
Organism: Polypterus senegalus (gray bichir) (Eukaryotes > Animals > Fishes > other Actinopterygii)
The steps and any description are KEGG's general ones. This genome's genes are matched to them by orthology.
Class: Genetic Information Processing > Information processing in viruses

[Genes]
- dag1 (120540564): dystroglycan 1 [K06265]
- 120536086: transferrin receptor protein 1-like [K06503]
- lamp1a (120523378): lysosome-associated membrane glycoprotein 1a [K06528]
- lamp2 (120537266): lysosome-associated membrane glycoprotein 2 isoform X1 [K06528]
- 120531960: neuropilin 2 [K06819]
- myh14 (120518306): myosin heavy chain 9/10/11/14 [K10352]
- myh9a (120537467): myosin heavy chain 9/10/11/14 [K10352]
- myh11b (120542698): myosin heavy chain 9/10/11/14 [K10352]
- pcdh20 (120523742): protocadherin delta 1 [K16498]
- 120523744: protocadherin delta 1 [K16498]
- pcdh7b (120527637): protocadherin delta 1 [K16498]
- pcdh11 (120537116): protocadherin delta 1 [K16498]
- pcdh20l (120537134): protocadherin delta 1 [K16498]
- 120542166: protocadherin delta 1 [K16498]
